3,4-dihydroxybenzoate biosynthesis in Streptomonospora alba

Class: Aromatic compound metabolism. Proteins placed by automatic annotation (unreviewed entries).

Sub-pathway: 3,4-dihydroxybenzoate from 3-dehydroquinate
Step 2 of 2: 3-dehydroshikimate dehydratase (EC 4.2.1.118). Genes: LP52_06200 (A0A0C2FKB7)
  3-dehydroshikimate = 3,4-dihydroxybenzoate + H2O [RHEA:24848]
